MapMan bin: Protein biosynthesis > organelle machinery > plastidial ribosome > small ribosomal subunit proteome > component psRPS13 or mtRPS13
Species: Capsicum annuum
Database: MapMan bin assignment (PLAZA 5.0)
Identifier: 17.7.2.2.13
Parent bin: Protein biosynthesis > organelle machinery > plastidial ribosome > small ribosomal subunit proteome

Genes assigned to this bin (3):
- CAN.G2446.1
- CAN.G309.5
- CAN.G980.8
